MapMan bin: Phytohormone action > signalling peptides > CRP (cysteine-rich-peptide) category > RALF/RALFL-peptide activity > RALF/RALFL-precursor polypeptide
Species: Dioscorea dumetorum
Database: MapMan bin assignment (PLAZA 5.0)
Identifier: 11.10.2.4.1
Parent bin: Phytohormone action > signalling peptides > CRP (cysteine-rich-peptide) category > RALF/RALFL-peptide activity

Genes assigned to this bin (12):
DDU524G0161, DDU556G0323, DDU329G0020, DDU049G0548, DDU739G0032, DDU043G0024, DDU043G0005, DDU272G0192, DDU524G0219, DDU556G0903, DDU502G0005, DDU479G0225
